Cell wall organisation > pectin > modification and degradation > polygalacturonase activities > polygalacturonase (QRT2)
Brassica oleracea, MapMan bin assignment (PLAZA 5.0)

Identifier: 21.3.5.1.1
Parent bin: Cell wall organisation > pectin > modification and degradation > polygalacturonase activities

Genes assigned to this bin (6):
BolC6t37605H BolC3t16591H BolC8t50904H BolC4t21946H BolC5t34593H BolC4t28424H
